# GPI
Organism: Homo sapiens

Predicted complexes listed under this subunit:
1. GPI, TMSB10 [hu.MAP]
2. GPI, AKR1D1, HAGH [hu.MAP2]
3. GSTZ1, GPI, CKMT2 [hu.MAP2]